Fe-Mo cofactor biosynthesis in Alishewanella aestuarii B11

Class: Cofactor biosynthesis. Proteins placed by automatic annotation (unreviewed entries).

Other members. Genes: AEST_00730 (J2IIG1)
